L-arginine biosynthesis in Ananas comosus

Class: Amino-acid biosynthesis. Proteins placed by automatic annotation (unreviewed entries).

Sub-pathway: N(2)-acetyl-L-ornithine from L-glutamate
Step 1 of 4: amino-acid N-acetyltransferase (EC 2.3.1.1). Genes: LOC109708755 (A0A6P5ERI7), LOC109716655 (A0A6P5FNA0)
  L-glutamate + acetyl-CoA = N-acetyl-L-glutamate + CoA + H(+) [RHEA:24292]
Step 1 of 4: amino-acid N-acetyltransferase (EC 2.3.1.1); glutamate N-acetyltransferase (EC 2.3.1.35). Genes: LOC109724194 (A0A6P5GIQ1)
  L-glutamate + acetyl-CoA = N-acetyl-L-glutamate + CoA + H(+) [RHEA:24292]
  N(2)-acetyl-L-ornithine + L-glutamate = N-acetyl-L-glutamate + L-ornithine [RHEA:15349]
Step 3 of 4: N-acetyl-gamma-glutamyl-phosphate reductase (EC 1.2.1.38). Genes: LOC109712280 (A0A6P5F5S6), LOC109722501 (A0A6P5GDX3)
  N-acetyl-L-glutamate 5-semialdehyde + phosphate + NADP(+) = N-acetyl-L-glutamyl 5-phosphate + NADPH + H(+) [RHEA:21588]
Step 4 of 4: acetylornithine transaminase (EC 2.6.1.11). Genes: LOC109724377 (A0A199VBE4)
  N(2)-acetyl-L-ornithine + 2-oxoglutarate = N-acetyl-L-glutamate 5-semialdehyde + L-glutamate [RHEA:18049]

Not placed at a step:
Other members. Genes: LOC109726647 (A0A199V650), LOC109723268 (A0A6P5GEX2)
